Coenzyme metabolism > iron-sulfur cluster assembly machinery > plastidial SUF system > assembly phase > SUF-BCD scaffold complex > component SUF-B
Coffea canephora, MapMan bin assignment (PLAZA 5.0)

Identifier: 7.11.1.1.1.1
Parent bin: Coenzyme metabolism > iron-sulfur cluster assembly machinery > plastidial SUF system > assembly phase > SUF-BCD scaffold complex

Genes assigned to this bin (1):
- Cc01_g06630
